# 17 > 4 > 3 > 2 > 2

Organism: Solanum tuberosum
Source: MapMan bin assignment (Mercator4 v7, UniTato)

Genes assigned to this bin (1):
- Soltu.DM.08G023760

Identifier: 17.4.3.2.2
Parent bin: 17 > 4 > 3 > 2
